Solute transport > carrier-mediated transport > fatty acid transporter (FAX)
Secale cereale, MapMan bin assignment (PLAZA 5.0)

Identifier: 24.2.21
Parent bin: Solute transport > carrier-mediated transport

Genes assigned to this bin (2):
- GWHGASIY007964
- GWHGASIY011256
